Pathway: Ribosome biogenesis in eukaryotes - Xanthomonas phaseoli
KEGG pathway xph03008
Organism: Xanthomonas phaseoli (Prokaryotes > Bacteria > other Gammaproteobacteria > Xanthomonas)
The steps and any description are KEGG's general ones. This genome's genes are matched to them by orthology.
Class: Genetic Information Processing > Translation

[Genes]
rnc (XppCFBP6546_04810): ribonuclease III [K03685; EC 3.1.26.3]
orn (XppCFBP6546_01770): oligoribonuclease [K13288; EC 3.1.-.-]
XppCFBP6546P_09950 (XppCFBP6546_09950): serine protein kinase RIO [K07178; EC 2.7.11.1]
